1891094.4 (emmamglass/ProbioticsAndWomensHealth): Streptomycin biosynthesis
Organism: Pandoraea fibrosis
8 reactions and 15 genes.
The model file names no subsystems; reactions are grouped by the subsystem or pathway that their identifiers have in BiGG, VMH, KEGG or MetaCyc, so a group may be only a fragment of its pathway.
Identifiers like rgu:A4W93_04245 are KEGG genes, often of other species, which seem to stand in for this genome's matching genes.

1. Hexokinase, EC 2.7.1.1, 2.7.1.2
   D-Glucose + ATP <-> D-glucose-6-phosphate + ADP + H+  (cytosol)
   Genes: rgu:A4W93_04245 or bstg:WT74_04680 or mnr:ACZ75_24340 or aon:DEH84_11885 or mtim:DIR46_18455 or pfib:PI93_022365 or azr:CJ010_12065

2. Myo-Inositol-1(Or 4)-Monophosphatase, EC 3.1.3.25
   Inositol 3-phosphate + H2O -> Phosphate + L-Inositol  (cytosol)
   Genes: pfib:PI93_020130 or pfib:PI93_018095

3. myo-Inositol:NAD+ 2-oxidoreductase, EC 1.1.1.18
   NAD + L-Inositol <-> 2-Inosose + NADH + H+  (cytosol)
   Genes: muh:HYN43_022425

4. ATP:streptomycin 6-phosphotransferase, EC 2.7.1.72
   Streptomycin + ATP <-> Streptomycin 6-phosphate + ADP + H+  (cytosol)
   Genes: pfib:PI93_012295

5. Dttp:Alpha-D-Glucose-1-Phosphate Thymidylyltransferase, EC 2.7.7.24
   Glucose-1-phosphate + TTP <-> PPi + dTDPglucose  (cytosol)
   Genes: pfib:PI93_009180

6. Dtdp-Glucose 4,6-Dehydratase, EC 4.2.1.46
   dTDPglucose -> dTDP-4-oxo-6-deoxy-D-glucose + H2O  (cytosol)
   Genes: pfib:PI93_009175

7. dTDP-4-dehydro-6-deoxy-D-glucose 3,5-epimerase, EC 5.1.3.13
   dTDP-4-oxo-6-deoxy-D-glucose <-> dTDP-4-oxo-L-rhamnose  (cytosol)
   Genes: pfib:PI93_009185

8. Dtdp-4-Dehydrorhamnose Reductase, EC 1.1.1.133
   NADPH + H+ + dTDP-4-oxo-L-rhamnose <-> dTDP-rhamnose + NADP  (cytosol)
   Genes: pfib:PI93_017290

Genes: rgu:A4W93_04245, bstg:WT74_04680, mnr:ACZ75_24340, aon:DEH84_11885, mtim:DIR46_18455, pfib:PI93_022365, azr:CJ010_12065, pfib:PI93_009175, pfib:PI93_020130, pfib:PI93_018095, pfib:PI93_009185, pfib:PI93_012295, muh:HYN43_022425, pfib:PI93_017290, pfib:PI93_009180